L-histidine biosynthesis in Hymenobacter oligotrophus

Class: Amino-acid biosynthesis. Proteins placed by automatic annotation (unreviewed entries).

Sub-pathway: L-histidine from 5-phospho-alpha-D-ribose 1-diphosphate
Step 1 of 9: ATP phosphoribosyltransferase (EC 2.4.2.17). Genes: hisG (D3Y59_04430, A0A3B7R419)
  1-(5-phospho-beta-D-ribosyl)-ATP + diphosphate = 5-phospho-alpha-D-ribose 1-diphosphate + ATP [RHEA:18473]
Step 3 of 9: phosphoribosyl-AMP cyclohydrolase (EC 3.5.4.19); phosphoribosyl-ATP diphosphatase (EC 3.6.1.31). Genes: hisI (D3Y59_04395, A0A3B7QXS6)
  1-(5-phospho-beta-D-ribosyl)-5'-AMP + H2O = 1-(5-phospho-beta-D-ribosyl)-5-[(5-phospho-beta-D-ribosylamino)methylideneamino]imidazole-4-carboxamide [RHEA:20049]
  1-(5-phospho-beta-D-ribosyl)-ATP + H2O = 1-(5-phospho-beta-D-ribosyl)-5'-AMP + diphosphate + H(+) [RHEA:22828]
Step 4 of 9: 1-(5-phosphoribosyl)-5-[(5-phosphoribosylamino)methylideneamino]imidazole-4-carboxamide isomerase (EC 5.3.1.16). Genes: hisA (D3Y59_04405, A0A3B7RDW4)
  1-(5-phospho-beta-D-ribosyl)-5-[(5-phospho-beta-D-ribosylamino)methylideneamino]imidazole-4-carboxamide = 5-[(5-phospho-1-deoxy-D-ribulos-1-ylimino)methylamino]-1-(5-phospho-beta-D-ribosyl)imidazole-4-carboxamide [RHEA:15469]
Step 5 of 9: imidazole glycerol-phosphate synthase (EC 4.3.2.10). Genes: hisF (D3Y59_04400, A0A3B7R9U6)
  5-[(5-phospho-1-deoxy-D-ribulos-1-ylimino)methylamino]-1-(5-phospho-beta-D-ribosyl)imidazole-4-carboxamide + L-glutamine = D-erythro-1-(imidazol-4-yl)glycerol 3-phosphate + 5-amino-1-(5-phospho-beta-D-ribosyl)imidazole-4-carboxamide + L-glutamate + H(+) [RHEA:24793]
Step 5 of 9: imidazole glycerol-phosphate synthase (EC 4.3.2.10); glutaminase (EC 3.5.1.2). Genes: hisH (D3Y59_04410, A0A3B7RQB1)
  5-[(5-phospho-1-deoxy-D-ribulos-1-ylimino)methylamino]-1-(5-phospho-beta-D-ribosyl)imidazole-4-carboxamide + L-glutamine = D-erythro-1-(imidazol-4-yl)glycerol 3-phosphate + 5-amino-1-(5-phospho-beta-D-ribosyl)imidazole-4-carboxamide + L-glutamate + H(+) [RHEA:24793]
  L-glutamine + H2O = L-glutamate + NH4(+) [RHEA:15889]
Step 6 of 9: imidazoleglycerol-phosphate dehydratase (EC 4.2.1.19); histidinol-phosphatase (EC 3.1.3.15). Genes: hisB (D3Y59_04415, A0A3B7QTP0)
  D-erythro-1-(imidazol-4-yl)glycerol 3-phosphate = 3-(imidazol-4-yl)-2-oxopropyl phosphate + H2O [RHEA:11040]
  L-histidinol phosphate + H2O = L-histidinol + phosphate [RHEA:14465]
Step 7 of 9: histidinol-phosphate transaminase (EC 2.6.1.9). Genes: hisC (D3Y59_04420, A0A3B7R572)
  L-histidinol phosphate + 2-oxoglutarate = 3-(imidazol-4-yl)-2-oxopropyl phosphate + L-glutamate [RHEA:23744]
Step 9 of 9: histidinol dehydrogenase (EC 1.1.1.23). Genes: hisD (D3Y59_04425, A0A3B7QZE0)
  L-histidinol + 2 NAD(+) + H2O = L-histidine + 2 NADH + 3 H(+) [RHEA:20641]
